A KEGG organism pathway
Organism: Thioalkalivibrio versutus (Prokaryotes > Bacteria > other Gammaproteobacteria > Thioalkalivibrio)
Derived from the reference map by orthology, which does not show that the pathway is active here.

Reactions:
- UDP-alpha-D-galactose <=> UDP-glucose. UDP-glucose <=> UDP-alpha-D-galactose (R00291, EC 5.1.3.2). Catalysed by UDP-glucose 4-epimerase: TVD_00230, TVD_01915.
- D-Tagatose 6-phosphate <=> D-Tagatose 1,6-bisphosphate. D-Tagatose 6-phosphate + ATP <=> D-Tagatose 1,6-bisphosphate + ADP (R03236, EC 2.7.1.11). Catalysed by ATP-dependent phosphofructokinase / diphosphate-dependent phosphofructokinase: TVD_13210.
- alpha-D-Glucose <=> alpha-D-Glucose 6-phosphate. ATP + alpha-D-Glucose <=> ADP + alpha-D-Glucose 6-phosphate (R01786, EC 2.7.1.2). Catalysed by glucokinase: TVD_11095.
- D-Glucose 1-phosphate <=> UDP-glucose. UTP + D-Glucose 1-phosphate <=> Diphosphate + UDP-glucose (R00289, EC 2.7.7.9). Catalysed by UTP--glucose-1-phosphate uridylyltransferase: TVD_06550.
- D-Glucose 1-phosphate <=> alpha-D-Glucose 6-phosphate (R00959, EC 5.4.2.2). Catalysed by phosphoglucomutase: TVD_04975; phosphomannomutase / phosphoglucomutase: TVD_05820.

The pathway described above: Galactose metabolism - Thioalkalivibrio versutus
KEGG pathway tvr00052
Class: Metabolism > Carbohydrate metabolism
